# Alanine, aspartate and glutamate metabolism - Escherichia sp. E4742
KEGG pathway esz00250
Organism: Escherichia sp. E4742 (Prokaryotes > Bacteria > Enterobacteria > Escherichia)
The steps and any description are KEGG's general ones. This genome's genes are matched to them by orthology.
Class: Metabolism > Amino acid metabolism

GABA (gamma-Aminobutyrate) shunt (module M00027, complete in this genome)
1) L-Glutamate => 4-Aminobutanoate. L-Glutamate <=> 4-Aminobutanoate + CO2 (R00261, EC 4.1.1.15). Catalysed by glutamate decarboxylase: FEM44_08710, FEM44_22535.
2) 4-Aminobutanoate <=> Succinate semialdehyde. 4-Aminobutanoate + 2-Oxoglutarate <=> Succinate semialdehyde + L-Glutamate (R01648, EC 2.6.1.19). Catalysed by 4-aminobutyrate aminotransferase: FEM44_21610; 4-aminobutyrate aminotransferase / (S)-3-amino-2-methylpropionate transaminase / 5-aminovalerate transaminase: gabT (FEM44_03130).
3) Succinate semialdehyde => Succinate. Succinate semialdehyde + NAD+ + H2O <=> Succinate + NADH + H+ (R00713, EC 1.2.1.16, 1.2.1.24). Catalysed by succinate-semialdehyde dehydrogenase / glutarate-semialdehyde dehydrogenase: gabD (FEM44_03125); succinate-semialdehyde dehydrogenase: FEM44_22730. Alternatively: Succinate semialdehyde + NADP+ + H2O <=> Succinate + NADPH + H+ (R00714, EC 1.2.1.16, 1.2.1.79). Catalysed by succinate-semialdehyde dehydrogenase / glutarate-semialdehyde dehydrogenase: gabD; succinate-semialdehyde dehydrogenase: FEM44_22730.

Further reactions
* L-Glutamate <=> Ammonia + 2-Oxoglutarate. L-Glutamate + NADP+ + H2O <=> 2-Oxoglutarate + Ammonia + NADPH + H+ (R00248, EC 1.4.1.13, 1.4.1.4). Catalysed by glutamate dehydrogenase (NADP+): FEM44_23735; glutamate synthase (NADPH) large chain: gltB (FEM44_07085); glutamate synthase (NADPH) small chain: FEM44_07090.
* L-Glutamine + 2-Oxoglutarate => L-Glutamate. 2 L-Glutamate + NADP+ <=> L-Glutamine + 2-Oxoglutarate + NADPH + H+ (R00114, EC 1.4.1.13). Catalysed by glutamate synthase (NADPH) large chain: gltB; glutamate synthase (NADPH) small chain: FEM44_07090.
* L-Glutamate => L-Glutamine. ATP + L-Glutamate + Ammonia <=> ADP + Orthophosphate + L-Glutamine (R00253, EC 6.3.1.2). Catalysed by glutamine synthetase: FEM44_09255.
* L-Glutamine => Ammonia + L-Glutamate. L-Glutamine + H2O <=> L-Glutamate + Ammonia (R00256, EC 3.5.1.2, 6.3.5.5). Catalysed by glutaminase: glsA (FEM44_16965), glsB (FEM44_22725); carbamoyl-phosphate synthase large subunit: carB (FEM44_14660); carbamoyl-phosphate synthase small subunit: carA (FEM44_14655).
* L-Glutamine => Carbamoyl phosphate. 2 ATP + L-Glutamine + HCO3- + H2O <=> 2 ADP + Orthophosphate + L-Glutamate + Carbamoyl phosphate (R00575, EC 6.3.5.5). Catalysed by carbamoyl-phosphate synthase large subunit: carB; carbamoyl-phosphate synthase small subunit: carA.
* 2-Oxoglutaramate => 2-Oxoglutarate. 2-Oxoglutaramate + H2O <=> 2-Oxoglutarate + Ammonia (R00269, EC 3.5.1.3). Catalysed by omega-amidase: yafV (FEM44_15725).
* L-Glutamine => D-Glucosamine 6-phosphate. L-Glutamine + D-Fructose 6-phosphate <=> L-Glutamate + D-Glucosamine 6-phosphate (R00768, EC 2.6.1.16). Catalysed by glutamine---fructose-6-phosphate transaminase (isomerizing): glmS (FEM44_10030).
* L-Glutamine => 5-Phosphoribosylamine. 5-Phosphoribosylamine + Diphosphate + L-Glutamate <=> L-Glutamine + 5-Phospho-alpha-D-ribose 1-diphosphate + H2O (R01072, EC 2.4.2.14). Catalysed by amidophosphoribosyltransferase: purF (FEM44_01740).
* (S)-1-Pyrroline-5-carboxylate <=> L-Glutamate. (S)-1-Pyrroline-5-carboxylate + NAD+ + 2 H2O <=> L-Glutamate + NADH + H+ (R00707, EC 1.2.1.88). Catalysed by RHH-type transcriptional regulator, proline utilization regulon repressor / proline dehydrogenase / delta 1-pyrroline-5-carboxylate dehydrogenase: putA (FEM44_19950).
* (S)-1-Pyrroline-5-carboxylate <=> L-Glutamate. (S)-1-Pyrroline-5-carboxylate + NADP+ + 2 H2O <=> L-Glutamate + NADPH + H+ (R00708, EC 1.2.1.88). Catalysed by RHH-type transcriptional regulator, proline utilization regulon repressor / proline dehydrogenase / delta 1-pyrroline-5-carboxylate dehydrogenase: putA.
* L-Alanine <=> Pyruvate. L-Alanine + 2-Oxoglutarate <=> Pyruvate + L-Glutamate (R00258, EC 2.6.1.2). Catalysed by alanine-synthesizing transaminase: FEM44_01630.
* 2-Oxosuccinamate => Oxaloacetate. 2-Oxosuccinamate + H2O <=> Oxaloacetate + Ammonia (R00348, EC 3.5.1.3). Catalysed by omega-amidase: yafV.
* L-Aspartate <=> Oxaloacetate. L-Aspartate + 2-Oxoglutarate <=> Oxaloacetate + L-Glutamate (R00355, EC 2.6.1.1). Catalysed by aspartate aminotransferase: FEM44_19215.
* L-Aspartate => Oxaloacetate. L-Aspartate + H2O + Oxygen <=> Oxaloacetate + Ammonia + Hydrogen peroxide (R00357, EC 1.4.3.16). Catalysed by L-aspartate oxidase: nadB (FEM44_02870).
* L-Aspartate => L-Asparagine. ATP + L-Aspartate + Ammonia <=> AMP + Diphosphate + L-Asparagine (R00483, EC 6.3.1.1). Catalysed by aspartate--ammonia ligase: asnA (FEM44_09955).
* L-Asparagine => L-Aspartate. L-Asparagine + H2O <=> L-Aspartate + Ammonia (R00485, EC 3.5.1.1). Catalysed by L-asparaginase: ansB (FEM44_04685), ansA (FEM44_23765); L-asparaginase / beta-aspartyl-peptidase: iaaA (FEM44_18655).
* L-Aspartate => Fumarate. L-Aspartate <=> Fumarate + Ammonia (R00490, EC 4.3.1.1). Catalysed by aspartate ammonia-lyase: aspA (FEM44_13345).
* L-Aspartate => N6-(1,2-Dicarboxyethyl)-AMP. GTP + IMP + L-Aspartate <=> GDP + Orthophosphate + N6-(1,2-Dicarboxyethyl)-AMP (R01135, EC 6.3.4.4). Catalysed by adenylosuccinate synthase: purA (FEM44_13550).
* N6-(1,2-Dicarboxyethyl)-AMP => Fumarate. N6-(1,2-Dicarboxyethyl)-AMP <=> Fumarate + AMP (R01083, EC 4.3.2.2). Catalysed by adenylosuccinate lyase: purB (FEM44_20805).
* L-Aspartate => N-Carbamoyl-L-aspartate. Carbamoyl phosphate + L-Aspartate <=> Orthophosphate + N-Carbamoyl-L-aspartate (R01397, EC 2.1.3.2). Catalysed by aspartate carbamoyltransferase catalytic subunit: pyrB (FEM44_13935); aspartate carbamoyltransferase regulatory subunit: pyrI (FEM44_13930).
* L-Aspartate => N-(L-Arginino)succinate. ATP + L-Citrulline + L-Aspartate <=> AMP + Diphosphate + N-(L-Arginino)succinate (R01954, EC 6.3.4.5). Catalysed by argininosuccinate synthase: argG (FEM44_06890).
* N-(L-Arginino)succinate => Fumarate. N-(L-Arginino)succinate <=> Fumarate + L-Arginine (R01086, EC 4.3.2.1). Catalysed by argininosuccinate lyase: argH (FEM44_11515).

Other genes on the map
* FEM44_17770: asparagine synthase

Modules complete in this genome
* GABA (gamma-Aminobutyrate) shunt (M00027)
